Ribosome - Paenibacillus stellifer
KEGG pathway pste03010
Organism: Paenibacillus stellifer (Prokaryotes > Bacteria > Bacilli > Paenibacillus)
Derived from the reference map by orthology, which does not show that the pathway is active here.
Only part of this genome's gene assignments is listed here.
Class: Genetic Information Processing > Translation

[Genes]
- PSTEL_00055: 23S ribosomal RNA [K01980]
- PSTEL_23995: 50S ribosomal protein L17 [K02879]
- PSTEL_24055: 50S ribosomal protein L18 [K02881]
- PSTEL_24105: 50S ribosomal protein L22 [K02890]
- PSTEL_24130: 50S ribosomal protein L3 [K02906]
- PSTEL_24045: 50S ribosomal protein L30 [K02907]
- PSTEL_00990: large subunit ribosomal protein L31 [K02909]
- rpmE2 (PSTEL_26070): large subunit ribosomal protein L31 [K02909]
- rpmF (PSTEL_13280): large subunit ribosomal protein L32 [K02911]
- PSTEL_24125: 50S ribosomal protein L4 [K02926]
- PSTEL_24070: 50S ribosomal protein L5 [K02931]
- rplL (PSTEL_24185): large subunit ribosomal protein L7/L12 [K02935]
- PSTEL_16195: 30S ribosomal protein S15 [K02956]
- rpsP (PSTEL_16620): small subunit ribosomal protein S16 [K02959]
- PSTEL_24110: 30S ribosomal protein S19 [K02965]
